Aminoacyl-tRNA biosynthesis - Chlorobium phaeovibrioides
KEGG pathway pvi00970
Organism: Chlorobium phaeovibrioides (Prokaryotes > Bacteria > Chlorobiota > Chlorobium)
Genes are placed on KEGG's reference pathway by orthology. The organism may not use every step.
Class: Genetic Information Processing > Translation

[Reactions]
* L-Tyrosine => L-Tyrosyl-tRNA(Tyr). ATP + L-Tyrosine + tRNA(Tyr) <=> AMP + Diphosphate + L-Tyrosyl-tRNA(Tyr) (R02918, EC 6.1.1.1). Catalysed by tyrosyl-tRNA synthetase: Cvib_1208.
* L-Alanine => L-Alanyl-tRNA. ATP + L-Alanine + tRNA(Ala) <=> AMP + Diphosphate + L-Alanyl-tRNA (R03038, EC 6.1.1.7). Catalysed by alanyl-tRNA synthetase: Cvib_1595.
* L-Arginine => L-Arginyl-tRNA(Arg). ATP + L-Arginine + tRNA(Arg) <=> AMP + Diphosphate + L-Arginyl-tRNA(Arg) (R03646, EC 6.1.1.19). Catalysed by arginyl-tRNA synthetase: Cvib_1732.
* L-Asparaginyl-tRNA(Asn) => L-Aspartyl-tRNA(Asn). L-Asparaginyl-tRNA(Asn) + L-Glutamate + Orthophosphate + ADP <=> L-Aspartyl-tRNA(Asn) + L-Glutamine + ATP + H2O (R04212, EC 6.3.5.6). Catalysed by aspartyl-tRNA(Asn)/glutamyl-tRNA(Gln) amidotransferase subunit A: Cvib_1530; aspartyl-tRNA(Asn)/glutamyl-tRNA(Gln) amidotransferase subunit B: Cvib_0229; aspartyl-tRNA(Asn)/glutamyl-tRNA(Gln) amidotransferase subunit C: Cvib_0402.
* L-Cysteine => L-Cysteinyl-tRNA(Cys). ATP + L-Cysteine + tRNA(Cys) <=> AMP + Diphosphate + L-Cysteinyl-tRNA(Cys) (R03650, EC 6.1.1.16). Catalysed by cysteinyl-tRNA synthetase: Cvib_0277.
* Glutaminyl-tRNA => L-Glutamyl-tRNA(Gln). Glutaminyl-tRNA + L-Glutamate + Orthophosphate + ADP <=> L-Glutamyl-tRNA(Gln) + L-Glutamine + ATP + H2O (R03905, EC 6.3.5.7). Catalysed by aspartyl-tRNA(Asn)/glutamyl-tRNA(Gln) amidotransferase subunit A: Cvib_1530; aspartyl-tRNA(Asn)/glutamyl-tRNA(Gln) amidotransferase subunit B: Cvib_0229; aspartyl-tRNA(Asn)/glutamyl-tRNA(Gln) amidotransferase subunit C: Cvib_0402.
* Glycine => Glycyl-tRNA(Gly). ATP + Glycine + tRNA(Gly) <=> AMP + Diphosphate + Glycyl-tRNA(Gly) (R03654, EC 6.1.1.14). Catalysed by glycyl-tRNA synthetase: Cvib_0021.
* L-Histidine => L-Histidyl-tRNA(His). ATP + L-Histidine + tRNA(His) <=> AMP + Diphosphate + L-Histidyl-tRNA(His) (R03655, EC 6.1.1.21). Catalysed by histidyl-tRNA synthetase: Cvib_0696.
* L-Isoleucine => L-Isoleucyl-tRNA(Ile). ATP + L-Isoleucine + tRNA(Ile) <=> AMP + Diphosphate + L-Isoleucyl-tRNA(Ile) (R03656, EC 6.1.1.5). Catalysed by isoleucyl-tRNA synthetase: Cvib_0475.
* L-Leucine => L-Leucyl-tRNA. ATP + L-Leucine + tRNA(Leu) <=> AMP + Diphosphate + L-Leucyl-tRNA (R03657, EC 6.1.1.4). Catalysed by leucyl-tRNA synthetase: Cvib_1425.
* L-Lysine => L-Lysyl-tRNA. ATP + L-Lysine + tRNA(Lys) <=> AMP + Diphosphate + L-Lysyl-tRNA (R03658, EC 6.1.1.6). Catalysed by lysyl-tRNA synthetase, class II: Cvib_0698.
* L-Methionine => L-Methionyl-tRNA. ATP + L-Methionine + tRNA(Met) <=> AMP + Diphosphate + L-Methionyl-tRNA (R03659, EC 6.1.1.10). Catalysed by methionyl-tRNA synthetase: Cvib_0771.
* L-Methionyl-tRNA + 10-Formyltetrahydrofolate <=> Tetrahydrofolate + N-Formylmethionyl-tRNA (R03940, EC 2.1.2.9). Catalysed by methionyl-tRNA formyltransferase: Cvib_1288.
* L-Phenylalanine => L-Phenylalanyl-tRNA(Phe). ATP + L-Phenylalanine + tRNA(Phe) <=> AMP + Diphosphate + L-Phenylalanyl-tRNA(Phe) (R03660, EC 6.1.1.20). Catalysed by phenylalanyl-tRNA synthetase alpha chain: Cvib_0186; phenylalanyl-tRNA synthetase beta chain: Cvib_1115.
* L-Proline => L-Prolyl-tRNA(Pro). ATP + L-Proline + tRNA(Pro) <=> AMP + Diphosphate + L-Prolyl-tRNA(Pro) (R03661, EC 6.1.1.15). Catalysed by prolyl-tRNA synthetase: Cvib_1317.
* L-Serine => L-Seryl-tRNA(Ser). ATP + L-Serine + tRNA(Ser) <=> AMP + Diphosphate + L-Seryl-tRNA(Ser) (R03662, EC 6.1.1.11). Catalysed by seryl-tRNA synthetase: Cvib_1182.
* L-Threonine => L-Threonyl-tRNA(Thr). ATP + L-Threonine + tRNA(Thr) <=> AMP + Diphosphate + L-Threonyl-tRNA(Thr) (R03663, EC 6.1.1.3). Catalysed by threonyl-tRNA synthetase: Cvib_0190.
* L-Tryptophan => L-Tryptophanyl-tRNA(Trp). ATP + L-Tryptophan + tRNA(Trp) <=> AMP + Diphosphate + L-Tryptophanyl-tRNA(Trp) (R03664, EC 6.1.1.2). Catalysed by tryptophanyl-tRNA synthetase: Cvib_1730.
* L-Valine => L-Valyl-tRNA(Val). ATP + L-Valine + tRNA(Val) <=> AMP + Diphosphate + L-Valyl-tRNA(Val) (R03665, EC 6.1.1.9). Catalysed by valyl-tRNA synthetase: Cvib_0442.
* L-Aspartate => L-Aspartyl-tRNA(Asp). tRNA(Asp) + L-Aspartate + ATP <=> L-Aspartyl-tRNA(Asp) + Diphosphate + AMP (R05577, EC 6.1.1.12). Catalysed by aspartyl-tRNA synthetase: Cvib_1052.
* L-Glutamate => L-Glutamyl-tRNA(Glu). tRNA(Glu) + L-Glutamate + ATP <=> L-Glutamyl-tRNA(Glu) + Diphosphate + AMP (R05578, EC 6.1.1.17). Catalysed by glutamyl-tRNA synthetase: Cvib_1503.
* L-Serine => L-Seryl-tRNA(Sec). ATP + L-Serine + tRNA(Sec) <=> AMP + Diphosphate + L-Seryl-tRNA(Sec) (R08218, EC 6.1.1.11). Catalysed by seryl-tRNA synthetase: Cvib_1182.

[Other genes on the map]
* Cvib_R0005: tRNA-Ala [K14218]
* Cvib_R0011: tRNA-Ala [K14218]
* Cvib_R0051: tRNA-Ala [K14218]
* Cvib_R0021: tRNA-Arg [K14219]
* Cvib_R0032: tRNA-Arg [K14219]
* Cvib_R0038: tRNA-Arg [K14219]
* Cvib_R0049: tRNA-Arg [K14219]
* Cvib_R0008: tRNA-Asn [K14220]
* Cvib_R0010: tRNA-Asp [K14221]
* Cvib_R0019: tRNA-Cys [K14222]
* Cvib_R0034: tRNA-Gln [K14223]
* Cvib_R0039: tRNA-Gln [K14223]
* Cvib_R0030: tRNA-Glu [K14224]
* Cvib_R0037: tRNA-Glu [K14224]
* Cvib_R0009: tRNA-Gly [K14225]
* Cvib_R0014: tRNA-Gly [K14225]
* Cvib_R0023: tRNA-Gly [K14225]
* Cvib_R0031: tRNA-His [K14226]
* Cvib_R0004: tRNA-Ile [K14227]
* Cvib_R0016: tRNA-Leu [K14228]
* Cvib_R0027: tRNA-Leu [K14228]
* Cvib_R0028: tRNA-Leu [K14228]
* Cvib_R0041: tRNA-Leu [K14228]
* Cvib_R0043: tRNA-Leu [K14228]
* Cvib_R0029: tRNA-Lys [K14229]
* Cvib_R0042: tRNA-Lys [K14229]
* Cvib_R0018: tRNA-Met [K14230]
* Cvib_R0022: tRNA-Met [K14230]
* Cvib_R0036: tRNA-Met [K14230]
* Cvib_R0040: tRNA-Phe [K14231]
* Cvib_R0020: tRNA-Pro [K14232]
* Cvib_R0033: tRNA-Pro [K14232]
* Cvib_R0044: tRNA-Pro [K14232]
* Cvib_R0013: tRNA-Ser [K14233]
* Cvib_R0024: tRNA-Ser [K14233]
* Cvib_R0025: tRNA-Ser [K14233]
* Cvib_R0026: tRNA-Ser [K14233]
* Cvib_R0001: tRNA-Thr [K14234]
* Cvib_R0046: tRNA-Thr [K14234]
* Cvib_R0048: tRNA-Thr [K14234]
* Cvib_R0045: tRNA-Trp [K14235]
* Cvib_R0047: tRNA-Tyr [K14236]
* Cvib_R0002: tRNA-Val [K14237]
* Cvib_R0012: tRNA-Val [K14237]
* Cvib_R0017: tRNA-Val [K14237]

[Compounds on the reference map, across all species]
L-Glutamate; Glycine; L-Alanine; L-Lysine; L-Aspartate; L-Arginine; L-Glutamine; L-Serine; L-Methionine; L-Tryptophan; L-Phenylalanine; L-Tyrosine; L-Cysteine; Tetrahydrofolate; L-Leucine; L-Histidine; L-Proline; L-Asparagine; L-Valine; L-Threonine; 10-Formyltetrahydrofolate; L-Isoleucine; L-Alanyl-tRNA; O-Phospho-L-serine; L-Lysyl-tRNA; L-Leucyl-tRNA; L-Arginyl-tRNA(Arg); Glutaminyl-tRNA; Glycyl-tRNA(Gly); L-Methionyl-tRNA; L-Seryl-tRNA(Ser); L-Valyl-tRNA(Val); L-Prolyl-tRNA(Pro); L-Tyrosyl-tRNA(Tyr); L-Aspartyl-tRNA(Asp); L-Glutamyl-tRNA(Glu); L-Histidyl-tRNA(His); L-Threonyl-tRNA(Thr); L-Cysteinyl-tRNA(Cys); L-Isoleucyl-tRNA(Ile); N-Formylmethionyl-tRNA; L-Asparaginyl-tRNA(Asn); L-Phenylalanyl-tRNA(Phe); L-Tryptophanyl-tRNA(Trp); L-Glutamyl-tRNA(Gln); L-Aspartyl-tRNA(Asn); L-Seryl-tRNA(Sec); L-Selenocysteinyl-tRNA(Sec); L-Pyrrolysine; O-Phosphoseryl-tRNA(Sec); O-Phosphoseryl-tRNA(Cys); L-Pyrrolysyl-tRNA(Pyl)
